1-deoxy-D-xylulose 5-phosphate biosynthesis in Corynebacterium kalinowskii

Class: Metabolic intermediate biosynthesis. Proteins placed by automatic annotation (unreviewed entries).

Sub-pathway: 1-deoxy-D-xylulose 5-phosphate from D-glyceraldehyde 3-phosphate and pyruvate
Step 1 of 1: 1-deoxy-D-xylulose-5-phosphate synthase (EC 2.2.1.7). Genes: dxs (CKALI_06575, A0A6B8VRE6)
  D-glyceraldehyde 3-phosphate + pyruvate + H(+) = 1-deoxy-D-xylulose 5-phosphate + CO2 [RHEA:12605]
